Osteoclast differentiation - Molossus molossus (Pallas's mastiff bat)
KEGG pathway mmf04380
Organism: Molossus molossus (Pallas's mastiff bat) (Eukaryotes > Animals > Mammals > Chiroptera)
Projected from a reference pathway through KEGG orthologs, so not all of it need apply to this organism.
Class: Organismal Systems > Development and regeneration

[Interactions and regulation (reference wiring, genes placed by orthology)]
  CSF1 activates CSF1R.
  CSF1R indirectly activates GRB2 and PIK3R2 group (PIK3R2, PIK3R1, PIK3CA, PIK3CD, PIK3CB, 118626685 [PIK3R1_2_3]).
  GRB2 indirectly activates MAPK1/MAPK3.
  PIK3R2 group indirectly activates AKT1 group (AKT1, AKT2, AKT3, 118619617 [AKT]).
  IFNG activates IFNGR1/IFNGR2.
  IFNGR1/IFNGR2 indirectly activates STAT1.
  STAT1 indirectly inhibits TRAF6/TRAF2.
  TRAF6/TRAF2 activates the complex of MAP3K7 + TAB1/TAB2.
  TRAF6/TRAF2 binds LCK/FYN and GAB2.
  TRAF6/TRAF2 indirectly activates RAC1 and MAP3K14.
  LCK/FYN indirectly activates PIK3R2 group.
  MAP3K14 activates CHUK by phosphorylation.
  CHUK activates RELB/NFKB2 by phosphorylation.
  RELB/NFKB2 induces expression of NFATC1 and IFNB1.
  GAB2 binds PLCG2.
  RAC1 activates NOX1 group (NOX1, NCF2, NCF1, NCF4, 118638681 [CYBA]).
  IL1A/IL1B activates IL1R1.
  IL1R1 indirectly activates TRAF6/TRAF2.
  CYLD inhibits TRAF6/TRAF2.
  CYLD binds SQSTM1.
  SQSTM1 binds TRAF6/TRAF2.
  TNF activates TNFRSF1A.
  TNFRSF1A activates TRAF6/TRAF2.
  TGFB1/TGFB2 activates TGFBR1/TGFBR2.
  TNFRSF11B inhibits TNFSF11.
  TNFSF11 activates TNFRSF11A.
  TNFRSF11A activates TRAF6/TRAF2.
  TNFRSF11A indirectly activates BTK/TEC.
  TNFRSF11A indirectly activates FCGR1A group (FCGR1A, FCGR2B, FCGR3A, 118637096 [FCGR2A]) and TYROBP by phosphorylation.
  BTK/TEC activates PLCG2 by phosphorylation.
  BTK/TEC binds BLNK/LCP2.
  BLNK/LCP2 binds PLCG2.
  FHL2 inhibits TRAF6/TRAF2.
  MAP3K7 indirectly activates MAP2K1, MAP2K6 and MAP2K7 by phosphorylation.
  MAP3K7 activates IKBKB by phosphorylation.
  IKBKB phosphorylates NFKBIA.
  NFKBIA dissociates from NFKB1/RELA.
  NFKB1/RELA induces expression of NFATC1 and IFNB1.
  MAP2K6 activates MAPK13 group (MAPK13, MAPK14, MAPK12, MAPK11) by phosphorylation.
  MAPK13 group activates FOS group (FOS, FOSL1, FOSL2, FOSB, JUN, JUND, JUNB) by phosphorylation.
  FOS group induces expression of NFATC1, IFNB1, CTSK, ACP5, CALCR and ITGB3.
  MAP2K7 activates MAPK9/MAPK8/MAPK10 by phosphorylation.
  MAPK9/MAPK8/MAPK10 activates FOS group by phosphorylation.
  The complex of OSCAR group (OSCAR, 118618083 [LILR], 118618085 [LILR], 118618086 [LILR], 118618087 [LILR], 118618089 [LILR], 118632013 [LILR], 118632014 [LILR], 118632015 [LILR], 118638726 [LILR], 118638728 [LILR], 118638812 [LILR], 118638813 [LILR], 118638815 [LILR], 118638818 [LILR], 118638819 [LILR], 118638822 [LILR], 118638941 [LILR], 118639291 [LILR], 118639292 [LILR], 118639294 [LILR], 118639324 [LILR], 118639325 [LILR], 118639326 [LILR], 118639327 [LILR], 118639328 [LILR], 118639329 [LILR], 118639334 [LILR], 118639336 [LILR], 118639337 [LILR], 118639345 [LILR]) + FCGR1A group binds SYK.
  SYK activates BLNK/LCP2 by phosphorylation.
  The complex of TREM2/SIRPA/118618679 [SIRPA_B1_G] + TYROBP binds SYK.
  Hydrogen peroxide indirectly activates MAPK13 group and MAPK9/MAPK8/MAPK10.
  PPP3CB group (PPP3CB, PPP3CA, PPP3CC, PPP3R1) activates NFATC1 by dephosphorylation.
  NFATC1 induces expression of CTSK, ACP5, CALCR and ITGB3.
  IFNB1 activates IFNAR1/IFNAR2.
  IFNAR1/IFNAR2 binds JAK1/TYK2.
  JAK1/TYK2 activates STAT1/STAT2 by phosphorylation.
  STAT1/STAT2 binds IRF9.
  IRF9 indirectly inhibits FOS.
  SOCS1/SOCS3 binds JAK1/TYK2.
  CAMK4 activates CREB1 by phosphorylation.
  CREB1 induces expression of CTSK, ACP5, CALCR, ITGB3 and FOS.
  PPARG induces expression of FOS.

[Genes]
  PIK3CA (118617106): phosphatidylinositol 4,5-bisphosphate 3-kinase catalytic subunit alpha isoform isoform X1 [K00922; EC 2.7.1.153]
  PIK3CD (118626944): phosphatidylinositol 4,5-bisphosphate 3-kinase catalytic subunit delta isoform isoform X1 [K00922; EC 2.7.1.153]
  PIK3CB (118632927): phosphatidylinositol 4,5-bisphosphate 3-kinase catalytic subunit beta isoform isoform X1 [K00922; EC 2.7.1.153]
  CTSK (118637271): cathepsin K [K01371; EC 3.4.22.38]
  NFKB1 (118624789): nuclear factor NF-kappa-B p105 subunit isoform X1 [K02580]
  PIK3R2 (118616460): phosphatidylinositol 3-kinase regulatory subunit beta [K02649]
  118626685: phosphatidylinositol 3-kinase regulatory subunit gamma isoform X1 [K02649]
  PIK3R1 (118642883): phosphatidylinositol 3-kinase regulatory subunit alpha isoform X1 [K02649]
  TNF (118621647): tumor necrosis factor [K03156]
  TNFRSF1A (118623904): tumor necrosis factor receptor superfamily member 1A [K03158]
  TRAF2 (118629846): TNF receptor-associated factor 2 isoform X1 [K03173; EC 2.3.2.27]
  TRAF6 (118628151): TNF receptor-associated factor 6 isoform X1 [K03175; EC 2.3.2.27]
  PPP3CB (118632179): serine/threonine-protein phosphatase 2B catalytic subunit beta isoform isoform X1 [K04348; EC 3.1.3.16]
  PPP3CA (118634685): serine/threonine-protein phosphatase 2B catalytic subunit alpha isoform isoform X1 [K04348; EC 3.1.3.16]
  PPP3CC (118643595): serine/threonine-protein phosphatase 2B catalytic subunit gamma isoform isoform X1 [K04348; EC 3.1.3.16]
  GRB2 (118633806): growth factor receptor-bound protein 2 [K04364]
  MAP2K1 (118628434): dual specificity mitogen-activated protein kinase kinase 1 [K04368; EC 2.7.12.2]
  MAPK1 (118640210): mitogen-activated protein kinase 1 [K04371; EC 2.7.11.24]
  MAPK3 (118642307): mitogen-activated protein kinase 3 isoform X1 [K04371; EC 2.7.11.24]
  FOS (118618599): proto-oncogene c-Fos [K04379]
  IL1A (118630999): interleukin-1 alpha [K04383]
  IL1R1 (118631025): interleukin-1 receptor type 1 [K04386]
  TGFBR2 (118633307): TGF-beta receptor type-2 [K04388; EC 2.7.11.30]
  RAC1 (118616519): ras-related C3 botulinum toxin substrate 1 [K04392]
  TAB1 (118623445): TGF-beta-activated kinase 1 and MAP3K7-binding protein 1 isoform X1 [K04403]
  TAB2 (118620813): TGF-beta-activated kinase 1 and MAP3K7-binding protein 2 [K04404]
  MAP3K7 (118621083): mitogen-activated protein kinase kinase kinase 7 isoform X1 [K04427; EC 2.7.11.25]
  MAP2K7 (118615560): dual specificity mitogen-activated protein kinase kinase 7 isoform X1 [K04431; EC 2.7.12.2]
  MAP2K6 (118634140): dual specificity mitogen-activated protein kinase kinase 6 isoform X1 [K04433; EC 2.7.12.2]
  MAPK9 (118615122): mitogen-activated protein kinase 9 isoform X1 [K04440; EC 2.7.11.24]
  MAPK8 (118632456): mitogen-activated protein kinase 8 isoform X1 [K04440; EC 2.7.11.24]
  MAPK10 (118642157): mitogen-activated protein kinase 10 isoform X1 [K04440; EC 2.7.11.24]
  MAPK13 (118621004): mitogen-activated protein kinase 13 [K04441; EC 2.7.11.24]
  MAPK14 (118621005): mitogen-activated protein kinase 14 isoform X1 [K04441; EC 2.7.11.24]
  MAPK12 (118641186): mitogen-activated protein kinase 12 [K04441; EC 2.7.11.24]
  MAPK11 (118641187): mitogen-activated protein kinase 11 [K04441; EC 2.7.11.24]
  NFATC1 (118618649): nuclear factor of activated T-cells, cytoplasmic 1 isoform X1 [K04446]
  JUN (118627223): transcription factor AP-1 [K04448]
  JUND (118616461): transcription factor jun-D [K04449]
  118619617: LOW QUALITY PROTEIN: RAC-alpha serine/threonine-protein kinase-like [K04456; EC 2.7.11.1]
  AKT1 (118630299): RAC-alpha serine/threonine-protein kinase [K04456; EC 2.7.11.1]
  AKT2 (118638405): RAC-beta serine/threonine-protein kinase isoform X1 [K04456; EC 2.7.11.1]
  AKT3 (118640620): RAC-gamma serine/threonine-protein kinase isoform X1 [K04456; EC 2.7.11.1]
  MAP3K14 (118634183): mitogen-activated protein kinase kinase kinase 14 [K04466; EC 2.7.11.25]
  CHUK (118632312): inhibitor of nuclear factor kappa-B kinase subunit alpha isoform X1 [K04467; EC 2.7.11.10]
  NFKB2 (118632005): nuclear factor NF-kappa-B p100 subunit isoform X1 [K04469]
  FOSL1 (118627953): fos-related antigen 1 [K04502]
  IL1B (118630740): interleukin-1 beta [K04519]
  CALCR (118620220): calcitonin receptor [K04576]
  TGFBR1 (118629403): TGF-beta receptor type-1 [K04674; EC 2.7.11.30]
  IFNG (118624687): interferon gamma [K04687]
  IRF9 (118631124): interferon regulatory factor 9 isoform X1 [K04693]
  SOCS1 (118642358): suppressor of cytokine signaling 1 [K04694]
  SOCS3 (118634253): suppressor of cytokine signaling 3 [K04696]
  NFKBIA (118617230): NF-kappa-B inhibitor alpha [K04734]
  RELA (118628367): transcription factor p65 [K04735]
  ITPR1 (118632878): inositol 1,4,5-trisphosphate receptor type 1 isoform X1 [K04958]
  ITPR2 (118623451): inositol 1,4,5-trisphosphate receptor type 2 isoform X1 [K04959]
  ITPR3 (118621173): inositol 1,4,5-trisphosphate receptor type 3 [K04960]
  CSF1R (118616505): macrophage colony-stimulating factor 1 receptor [K05090; EC 2.7.10.1]
  IFNAR1 (118617107): interferon alpha/beta receptor 1 isoform X1 [K05130]
  IFNAR2 (118617288): interferon alpha/beta receptor 2 [K05131]
  IFNGR1 (118621177): interferon gamma receptor 1 [K05132]
  IFNGR2 (118617140): interferon gamma receptor 2 isoform X1 [K05133]
  TNFRSF11A (118618881): tumor necrosis factor receptor superfamily member 11A [K05147]
  TNFRSF11B (118631473): tumor necrosis factor receptor superfamily member 11B [K05148]
  IFNB1 (118629329): interferon beta [K05415]
  CSF1 (118637506): macrophage colony-stimulating factor 1 isoform X1 [K05453]
  TNFSF11 (118622793): tumor necrosis factor ligand superfamily member 11 [K05473]
  FYN (118620959): tyrosine-protein kinase Fyn isoform X1 [K05703; EC 2.7.10.2]
  ATP2A3 (118633780): sarcoplasmic/endoplasmic reticulum calcium ATPase 3 isoform X1 [K05853; EC 7.2.2.10]
  ATP2A2 (118640019): sarcoplasmic/endoplasmic reticulum calcium ATPase 2 isoform X1 [K05853; EC 7.2.2.10]
  ATP2A1 (118642281): sarcoplasmic/endoplasmic reticulum calcium ATPase 1 [K05853; EC 7.2.2.10]
  SYK (118641349): tyrosine-protein kinase SYK [K05855; EC 2.7.10.2]
  LCK (118626449): tyrosine-protein kinase Lck [K05856; EC 2.7.10.2]
  PLCG2 (118639621): 1-phosphatidylinositol 4,5-bisphosphate phosphodiesterase gamma-2 [K05859; EC 3.1.4.11]
  CAMK4 (118641608): calcium/calmodulin-dependent protein kinase type IV [K05869; EC 2.7.11.17]
  CREB1 (118624959): cyclic AMP-responsive element-binding protein 1 isoform X1 [K05870]
  PPP3R1 (118630745): calcineurin subunit B type 1 isoform X1 [K06268]
  FCGR3A (118637098): low affinity immunoglobulin gamma Fc region receptor III-A isoform X1 [K06463]
  118637096: low affinity immunoglobulin gamma Fc region receptor III-like isoform X1 [K06472]
  ITGB3 (118634259): integrin beta-3 [K06493]
  FCGR1A (118637846): high affinity immunoglobulin gamma Fc receptor I [K06498]
  118618083: leukocyte immunoglobulin-like receptor subfamily A member 6 isoform X1 [K06512]
  118618085: leukocyte immunoglobulin-like receptor subfamily A member 5 [K06512]
  118618086: leukocyte immunoglobulin-like receptor subfamily A member 6 isoform X1 [K06512]
  118618087: leukocyte immunoglobulin-like receptor subfamily A member 2 [K06512]
  118618089: leukocyte immunoglobulin-like receptor subfamily A member 6 [K06512]
  118632013: LOW QUALITY PROTEIN: leukocyte immunoglobulin-like receptor subfamily B member 3 [K06512]
  118632014: leukocyte immunoglobulin-like receptor subfamily A member 3 [K06512]
  118632015: leukocyte immunoglobulin-like receptor subfamily A member 6 [K06512]
  118638726: leukocyte immunoglobulin-like receptor subfamily A member 6 [K06512]
  118638728: leukocyte immunoglobulin-like receptor subfamily A member 6 [K06512]
  118638812: LOW QUALITY PROTEIN: leukocyte immunoglobulin-like receptor subfamily B member 3 [K06512]
  118638813: leukocyte immunoglobulin-like receptor subfamily A member 5 [K06512]
  118638815: leukocyte immunoglobulin-like receptor subfamily A member 5 [K06512]
  118638818: leukocyte immunoglobulin-like receptor subfamily A member 5 [K06512]
  118638819: LOW QUALITY PROTEIN: leukocyte immunoglobulin-like receptor subfamily B member 4 [K06512]
  118638822: leukocyte immunoglobulin-like receptor subfamily B member 3 [K06512]
  118638941: LOW QUALITY PROTEIN: leukocyte immunoglobulin-like receptor subfamily B member 3 [K06512]
  118639291: leukocyte immunoglobulin-like receptor subfamily A member 6 isoform X1 [K06512]
  118639292: leukocyte immunoglobulin-like receptor subfamily A member 6 isoform X1 [K06512]
  118639294: leukocyte immunoglobulin-like receptor subfamily A member 5 [K06512]
  118639324: leukocyte immunoglobulin-like receptor subfamily A member 6 isoform X1 [K06512]
  118639325: leukocyte immunoglobulin-like receptor subfamily A member 6 [K06512]
  118639326: leukocyte immunoglobulin-like receptor subfamily A member 6 isoform X1 [K06512]
  118639327: leukocyte immunoglobulin-like receptor subfamily A member 6 isoform X1 [K06512]
  118639328: leukocyte immunoglobulin-like receptor subfamily A member 6 isoform X1 [K06512]
  118639329: leukocyte immunoglobulin-like receptor subfamily A member 6 isoform X1 [K06512]
  118639334: leukocyte immunoglobulin-like receptor subfamily A member 5 [K06512]
  118639336: leukocyte immunoglobulin-like receptor subfamily A member 5 [K06512]
  118639337: leukocyte immunoglobulin-like receptor subfamily A member 2 isoform X1 [K06512]
  118639345: leukocyte immunoglobulin-like receptor subfamily A member 3 [K06512]
  SIRPA (118618252): signal-regulatory protein alpha/beta1/gamma [K06551]
  118618679: signal-regulatory protein alpha/beta1/gamma [K06551]
  IKBKB (118622317): inhibitor of nuclear factor kappa-B kinase subunit beta isoform X1 [K07209; EC 2.7.11.10]
  IKBKG (118635619): NF-kappa-B essential modulator isoform X1 [K07210]
  LCP2 (118643531): lymphocyte cytosolic protein 2 [K07361]
  TEC (118625824): tyrosine-protein kinase Tec [K07364; EC 2.7.10.2]
  BTK (118635763): tyrosine-protein kinase BTK [K07370; EC 2.7.10.2]
  BLNK (118632152): B-cell linker protein [K07371]
  TYROBP (118638652): TYRO protein tyrosine kinase binding protein [K07992]
  NOX1 (118635887): NADPH oxidase 1 isoform X1 [K08008]
  118638681: cytochrome b-245 light chain [K08009]
  NCF2 (118637429): neutrophil cytosol factor 2 [K08010]
  NCF1 (118641800): neutrophil cytosol factor 1 [K08011]
  NCF4 (118624524): neutrophil cytosol factor 4 isoform X1 [K08012]
  GAB2 (118628092): GRB2-associated-binding protein 2 isoform X1 [K08091]
  PPARG (118633087): peroxisome proliferator-activated receptor gamma isoform X1 [K08530]
  CYLD (118638506): ubiquitin carboxyl-terminal hydrolase CYLD [K08601; EC 3.4.19.12]
  JUNB (118616288): transcription factor jun-B [K09028]
  FOSB (118639216): protein fosB isoform X1 [K09029]
  FOSL2 (118630654): fos-related antigen 2 isoform X1 [K09030]
  RELB (118639558): transcription factor RelB [K09253]
  SPI1 (118628102): transcription factor PU.1 isoform X1 [K09438]
  MITF (118633308): microphthalmia-associated transcription factor isoform X1 [K09455]
  JAK1 (118626049): tyrosine-protein kinase JAK1 [K11217; EC 2.7.10.2]
  TYK2 (118615353): non-receptor tyrosine-protein kinase TYK2 isoform X1 [K11219; EC 2.7.10.2]
  STAT1 (118625659): signal transducer and activator of transcription 1-alpha/beta isoform X1 [K11220]
  STAT2 (118623876): signal transducer and activator of transcription 2 isoform X1 [K11221]
  FCGR2B (118637095): low affinity immunoglobulin gamma Fc region receptor II-b isoform X1 [K12560]
  TGFB1 (118638486): transforming growth factor beta-1 proprotein [K13375]
  TGFB2 (118640680): transforming growth factor beta-2 proprotein isoform X1 [K13376]
  OSCAR (118638853): osteoclast-associated immunoglobulin-like receptor [K14377]
  TREM2 (118621868): triggering receptor expressed on myeloid cells 2 [K14378]
  ACP5 (118615780): tartrate-resistant acid phosphatase type 5 [K14379; EC 3.1.3.2]
  FHL2 (118630716): four and a half LIM domains protein 2 [K14380]
  SQSTM1 (118615289): sequestosome-1 isoform X1 [K14381]
  NFATC2 (118618225): nuclear factor of activated T-cells, cytoplasmic 2 isoform X1 [K17332]
  TMEM64 (118631843): transmembrane protein 64 [K26770]
